Ribosome Quality Control (RQC) complex extracts and degrades nascent peptide

Organism: Schizosaccharomyces pombe
Source: Reactome R-SPO-9954709

Inferred computationally, by protein orthology, from the curated human pathway; names of forms and residue numbers follow that pathway's proteins.

References, PMID: 30244831, 25349383, 37676773, 40169231, 28298488, 36804914, 23358411, 31011209, 28525741, 32011234, 31836717, 20835226, 31981475, 23479637, 31189955, 36825201, 28718767, 36736315, 25132172, 33406423, 25554787, 37120596, 34590243, 33909987, 26943317, 25578875, 28751611, 30675527, 23178123

Part of: Ribosome-associated quality control

Steps (the source gives no order):

Reaction 1: NEMF binds 60S ribosomal subunit:peptidyl-tRNA with nascent peptide
Inputs: 60S ribosomal subunit:peptidyl-tRNA with nascent peptide + mtr1
Outputs: NEMF:60S ribosomal subunit:peptidyl-tRNA with nascent peptide
Compartment: cytosol
Where:
  60S ribosomal subunit:peptidyl-tRNA with nascent peptide = complex of peptidyl-tRNA with elongated peptide, 60S ribosomal complex
  60S ribosomal complex = complex of Homologues of RPL27A, rpl2502, RPL13, rpl101, RPL35, RPL26, Homologues of RPL8, Ghost homologue of 5S rRNA, rpl44, Ghost homologue of 28S rRNA, rpp0, Ghost homologue of RPL37A, Homologues of RPL13A, Homologues of RPL37, rpl2401, rpl2702, Homologues of RPL18A, rpl3001, rpl8, RPL10,RPL10L, rpl1702, Homologues of RPL11, Ghost homologue of RPL22,RPL22L1, Homologues of RPLP1, Homologues of RPL12, Homologues of RPL18, Ghost homologue of RPL34, RPL14, RPL35A, Homologues of RPL21, RPL29, Ghost homologue of 5.8S rRNA, rpl1902, rpl502, Ghost homologue of RPL41, rpl402, rpl701, rpl901, Homologues of RPL36, RPL31, rpl3801, rpl3201, rpl42, RPL3,RPL3L, rpp203, Homologues of RPL23, Homologues of RPL15, RPL39, Ghost homologue of RPL40, RPL6
  Homologues of RPL27A = any of rpl2802, rpl2801
  Homologues of RPL8 = any of rpl801, rpl802, rpl803
  Homologues of RPL13A = any of rpl1602, rpl1601
  Homologues of RPL37 = any of RPL37 (rpl3702), RPL37 (rpl3703)
  Homologues of RPL18A = any of rpl2001, rpl2002
  RPL10,RPL10L = any of rpl1001(2-214), Homologues of RPL10L
  Homologues of RPL10L = any of rpl1001(1-214), rpl1002
  Homologues of RPL11 = any of rpl1101, rpl1102
  Homologues of RPLP1 = any of rpp101, rpp102
  Homologues of RPL12 = any of rpl1201, rpl1202
  Homologues of RPL18 = any of rpl1801, rpl1802
  Homologues of RPL21 = any of rpl2102, rpl2101
  Homologues of RPL36 = any of rpl3602, rpl3601
  RPL3,RPL3L = any of rpl301(2-403), Homologues of RPL3L
  Homologues of RPL3L = any of rpl302, rpl301(1-407)
  Homologues of RPL23 = any of rpl2301, rpl2302
  Homologues of RPL15 = any of RPL15, rpl1502
  NEMF:60S ribosomal subunit:peptidyl-tRNA with nascent peptide = complex of peptidyl-tRNA with elongated peptide, mtr1, 60S ribosomal complex
References, PMID: 25578875

Reaction 2: LTN1 and TCF25 bind NEMF:60S ribosomal subunit:peptidyl-tRNA with nascent peptide-Ala
Inputs: rkr1 + NEMF:60S ribosomal subunit:peptidyl-tRNA with nascent peptide-Ala + rqc1
Outputs: LTN1:TCF25:NEMF:60S ribosomal subunit:peptidyl-tRNA with nascent peptide-Ala
Compartment: cytosol
Where:
  NEMF:60S ribosomal subunit:peptidyl-tRNA with nascent peptide-Ala = complex of Ghost homologue of peptidyl-tRNA with nascent peptide-Alanine, mtr1, 60S ribosomal complex
  LTN1:TCF25:NEMF:60S ribosomal subunit:peptidyl-tRNA with nascent peptide-Ala = complex of rkr1, Ghost homologue of peptidyl-tRNA with nascent peptide-Alanine, mtr1, 60S ribosomal complex, rqc1
References, PMID: 25349383, 25578875, 40169231, 23479637, 34590243

Members (61): mtr1, rkr1, rpl1001, rpl1002, rpl101, rpl1101, rpl1102, rpl1201, rpl1202, rpl13, rpl14, rpl15, rpl1502, rpl1601, rpl1602, rpl1702, rpl1801, rpl1802, rpl1902, rpl2001, rpl2002, rpl2101, rpl2102, rpl2301, rpl2302, rpl2401, rpl2502, rpl26, rpl2702, rpl2801, rpl2802, rpl29, rpl3001, rpl301, rpl302, rpl31, rpl3201, rpl35, rpl35a, rpl3601, rpl3602, rpl3702, rpl3703, rpl3801, rpl39, rpl402, rpl42, rpl44, rpl502, rpl6, rpl701, rpl8, rpl801, rpl802, rpl803, rpl901, rpp0, rpp101, rpp102, rpp203, rqc1